Solute transport > channels > MIP family > tonoplast intrinsic protein (TIP)
Oryza brachyantha, MapMan bin assignment (PLAZA 5.0)

Identifier: 24.3.1.3
Parent bin: Solute transport > channels > MIP family

Genes assigned to this bin (6):
LOC102719080, LOC102703102, OB04G26460, LOC102710309, LOC102702844, LOC102708293
